L-homocysteine biosynthesis in Mangrovimonas yunxiaonensis

Class: Amino-acid biosynthesis. Proteins placed by automatic annotation (unreviewed entries).

Sub-pathway: L-homocysteine from S-adenosyl-L-homocysteine
Step 1 of 1: adenosylhomocysteinase (EC 3.13.2.1). Genes: ahcY (IA57_06690, A0A084TLC6)
  S-adenosyl-L-homocysteine + H2O = L-homocysteine + adenosine [RHEA:21708]
